# RNA polymerase - Limosilactobacillus gastricus
KEGG pathway lgas03020
Organism: Limosilactobacillus gastricus (Prokaryotes > Bacteria > Bacilli > Limosilactobacillus)
Derived from the reference map by orthology, which does not show that the pathway is active here.
Class: Genetic Information Processing > Transcription

## Genes
LG045_02025: DNA-directed RNA polymerase subunit beta [K03043; EC 2.7.7.6]
rpoC (LG045_02030): DNA-directed RNA polymerase subunit beta' [K03046; EC 2.7.7.6]
LG045_02200: DNA-directed RNA polymerase subunit alpha [K03040; EC 2.7.7.6]
rpoZ (LG045_05585): DNA-directed RNA polymerase subunit omega [K03060; EC 2.7.7.6]
LG045_01245: DNA-directed RNA polymerase subunit delta [K03048]
